A KEGG organism pathway
Organism: Paraburkholderia terricola (Prokaryotes > Bacteria > Betaproteobacteria > Paraburkholderia)
Genes are placed on KEGG's reference pathway by orthology. The organism may not use every step.
Only part of this genome's gene assignments is listed here.

## Genes
CUJ90_02545: molecular chaperone DnaK [K04043]
groL (CUJ90_03150): chaperonin GroEL [K04077; EC 5.6.1.7]
CUJ90_04625: molecular chaperone HtpG [K04079]
CUJ90_15245: gamma-glutamylcyclotransferase [K07232; EC 4.3.2.7]

The pathway described above: Integrated stress response (ISR) signaling pathway - Paraburkholderia terricola
KEGG pathway pts04156
Class: Cellular Processes > Cell growth and death
